One subsystem of Path2Models BMID000000141102, a genome-scale metabolic model of Pelotomaculum thermopropionicum (strain DSM 13744 / JCM 10971 / SI): 3 reactions and 2 genes.
The model assigns no subsystems; reactions are grouped by the KEGG pathway of their KEGG reaction, so a group may be only a fragment of its pathway. Arrows are two-way because the pipeline did not curate directions.

reaction | equation | compartment | EC | gene rule | PMID
5,10-Methylenetetrahydrofolate:glycine hydroxymethyltransferase | (6R)-5,10-methylenetetrahydrofolate + H2O + glycine <=> L-serine + (6S)-5,6,7,8-tetrahydrofolate | intracellular | 2.1.2.1 | PTH_2824 | -
L-aspartate:ammonia ligase (AMP-forming) | H(+) + diphosphate(3-) + AMP + L-asparagine zwitterion <=> NH4(+) + ATP + L-aspartate(1-) | intracellular | 6.3.1.1, 6.3.5.4 | PTH_0673 | -
L-Asparagine amidohydrolase | NH4(+) + L-aspartate(1-) <=> L-asparagine zwitterion + H2O | intracellular | 3.5.1.1, 3.5.1.38, 3.5.5.4 | PTH_0673 | -

Subsystem: Cyanoamino acid metabolism